NAD metabolism in Enterococcus faecalis ERR2221203
Subsystem of AGORA2 Enterococcus faecalis ERR2221203, a genome-scale metabolic model of Enterococcus faecalis ERR2221203, version 2.01. It holds 11 reactions and 9 genes.

1. NAD Kinase (NADK), EC 2.7.1.23
   ATP + NAD+ => ADP + H+ + NADP+  (cytosol)
   Genes: ERR2221203.contigs.RAST.CDS.1260
   Rhea 18632; KEGG R00104; MetaNetX MNXR101882

2. NAD kinase (dTTP) (NADK2), EC 2.7.1.23
   dTTP + NAD+ => dTDP + H+ + NADP+  (cytosol)
   Genes: ERR2221203.contigs.RAST.CDS.1260
   MetaNetX MNXR94325

3. NADH peroxidase (NPR)
   Hydrogen peroxide + H+ + NADH => 2 H2O + NAD+  (cytosol)
   Genes: ERR2221203.contigs.RAST.CDS.1423

4. Purine-Nucleoside Phosphorylase (PNP), EC 2.4.2.-, 2.4.2.1
   phosphate + N-Ribosylnicotinamide <=> H+ + Nicotinamide + alpha-D-Ribose 1-phosphate  (cytosol)
   Genes: (ERR2221203.contigs.RAST.CDS.861 or ERR2221203.contigs.RAST.CDS.862) or ERR2221203.contigs.RAST.CDS.861
   KEGG R02294; MetaNetX MNXR103048

5. nicotinamidase (NNAM), EC 3.5.1.19
   H2O + Nicotinamide => Nicotinate + Ammonium  (cytosol)
   Genes: ERR2221203.contigs.RAST.CDS.2440
   MetaNetX MNXR83458

6. NAPRTase (NAPRT), EC 2.4.2.11
   H+ + Nicotinate + 5-Phospho-alpha-D-ribose 1-diphosphate => Nicotinate D-ribonucleotide + Diphosphate  (cytosol)
   Genes: ERR2221203.contigs.RAST.CDS.1300
   MetaNetX MNXR101910

7. Nicotinate-Nucleotide Adenylyltransferase (NNATr), EC 2.7.7.1, 2.7.7.18
   ATP + H+ + Nicotinate D-ribonucleotide => Deamino-NAD+ + Diphosphate  (cytosol)
   Genes: ERR2221203.contigs.RAST.CDS.253
   Rhea 22863; KEGG R03005; MetaNetX MNXR101978

8. NAD synthase (nh3) (NADS1), EC 6.3.1.5, 6.3.5.1
   ATP + Deamino-NAD+ + Ammonium => AMP + H+ + NAD+ + Diphosphate  (cytosol)
   Genes: ERR2221203.contigs.RAST.CDS.1301
   Rhea 21191; KEGG R00189; MetaNetX MNXR101897

9. Nicotinate-nucleotide dimethylbenzimidazole phosphoribosyltransferase (NNDMBRT), EC 2.4.2.21
   5,6-Dimethylbenzimidazole + Nicotinate D-ribonucleotide => N1-(5-Phospho-alpha-D-ribosyl)-5,6-dimethylbenzimidazole + H+ + Nicotinate  (cytosol)
   MetaNetX MNXR3837

10. nucleotide phosphatase (NP1_r), EC 2.4.2.1
   H+ + Nicotinate + alpha-D-Ribose 1-phosphate <=> Nicotinate D-ribonucleoside + phosphate  (cytosol)
   Genes: ERR2221203.contigs.RAST.CDS.861 or ERR2221203.contigs.RAST.CDS.862
   MetaNetX MNXR3856

11. Nicotinate D-Ribonucleotide Phosphohydrolase (NT5C), EC 3.1.3.-, 3.1.3.5
   H2O + Nicotinate D-ribonucleotide => Nicotinate D-ribonucleoside + phosphate  (cytosol)
   Genes: ERR2221203.contigs.RAST.CDS.2575
   Rhea 30938; KEGG R03346; MetaNetX MNXR102027